Fatty Acid Degradation in Kingella bonacorsii
Subsystem of 2796361.3 (emmamglass/ProbioticsAndWomensHealth), a genome-scale metabolic model of Kingella bonacorsii. It holds 7 reactions and 7 genes.
The model file names no subsystems; reactions are grouped by the subsystem or pathway that their identifiers have in BiGG, VMH, KEGG or MetaCyc, so a group may be only a fragment of its pathway.
Gene identifiers with a prefix, such as span:AWL63_04235, appear to be sequence matches in KEGG and can belong to other species.

1. Butanoyl-CoA:oxygen 2-oxidoreductase, EC 1.3.3.6, 1.3.8.1, 1.3.99.-
   Butyryl-CoA + FAD <=> Crotonyl-CoA + FADH2  (cytosol)
   Genes: span:AWL63_04235 or ctc:CTC_01387

2. Probable Enoyl-Coa Hydratase/Isomerase, EC 4.2.1.-, 4.2.1.17, 4.2.1.55
   H2O + Crotonyl-CoA <=> (S)-3-Hydroxybutyryl-CoA  (cytosol)
   Genes: dex:HWD60_13890

3. Lauroyl-CoA:(acceptor) 2,3-oxidoreductase, EC 1.3.3.6, 1.3.99.-, 1.3.99.13
   (2E)-Dodecenoyl-CoA + FADH2 => Lauroyl-CoA + FAD  (cytosol)
   Genes: span:AWL63_04235

4. Octanoyl-CoA:oxygen 2-oxidoreductase, EC 1.3.3.6, 1.3.99.-, 1.3.99.13
   (2E)-Octenoyl-CoA + FADH2 => Octanoyl-CoA + FAD  (cytosol)
   Genes: span:AWL63_04235

5. Decanoyl-CoA:(acceptor) 2,3-oxidoreductase, EC 1.3.3.6, 1.3.99.-, 1.3.99.13
   (2E)-Decenoyl-CoA + FADH2 => Decanoyl-CoA + FAD  (cytosol)
   Genes: span:AWL63_04235

6. primary_alcohol:NAD+ oxidoreductase, EC 1.1.1.1, 1.1.1.71
   1-Alcohol + NAD <=> NADH + H+ + RCHO  (cytosol)
   Genes: koa:H3L93_10465 or lfc:LFE_0427 or reh:H16_B1699

7. Aldehyde:NAD+ oxidoreductase, EC 1.2.1.3, 1.2.1.5
   RCHO + H2O + NAD <=> Fatty acid + NADH + 2 H+  (cytosol)
   Genes: koa:H3L93_12910